L-methionine biosynthesis via de novo pathway in Atlantisia rogersi

Class: Amino-acid biosynthesis. Proteins placed by automatic annotation (unreviewed entries).

Sub-pathway: L-methionine from L-homocysteine (MetH route)
Step 1 of 1: methionine synthase (EC 2.1.1.13). Genes: Mtr (ATLROG_R11058, A0A7L3WIM7)
  (6S)-5-methyl-5,6,7,8-tetrahydrofolate + L-homocysteine = (6S)-5,6,7,8-tetrahydrofolate + L-methionine [RHEA:11172]

Not placed at a step:
Other members. Genes: Bhmt (ATLROG_R09107, A0A7L3WF35)
